One subsystem of Pseudomonas_veronii_1YdBTEX2_SEED_model (auz107/DS_Lab), a genome-scale metabolic model of Pseudomonas veronii 1YdBTEX2: 20 reactions and 27 genes.
The model file names no subsystems; reactions are grouped by the subsystem or pathway that their identifiers have in BiGG, VMH, KEGG or MetaCyc, so a group may be only a fragment of its pathway.

reaction | equation | compartment | EC | gene rule | PMID
Phosphoenolpyruvate:D-erythrose-4-phosphate | D-Erythrose4-phosphate + H2O + Phosphoenolpyruvate => DAHP + H+ + Phosphate | cytosol_0 | 2.5.1.54 | unknown gene and (kb|g.31903.CDS.2386 or kb|g.31903.CDS.5521) and kb|g.31903.CDS.5401 | -
2-Dehydro-3-deoxy-D-arabino-heptonate 7-phosphate phosphate-lyase | DAHP => H+ + 5-Dehydroquinate + Phosphate | cytosol_0 | 4.6.1.3 | kb|g.31903.CDS.5815 | -
3-Dehydroquinate hydro-lyase | 5-Dehydroquinate => H2O + 3-Dehydroshikimate | cytosol_0 | 4.2.1.10 | kb|g.31903.CDS.5842 or kb|g.31903.CDS.5863 or kb|g.31903.CDS.4273 | -
Shikimate:NADP+ 5-oxidoreductase | NADP + Shikimate <=> H+ + 3-Dehydroshikimate + NADPH | cytosol_0 | 1.1.1.25 | kb|g.31903.CDS.2073 or kb|g.31903.CDS.4358 or kb|g.31903.CDS.4631 | -
Quinate:pyrroloquinoline-quinone 5-oxidoreductase | Pyrroloquinoline-quinone + Quinate => 5-Dehydroquinate + PQQH2 | cytosol_0 | 1.1.99.25 | kb|g.31903.CDS.5776 | -
L-Aspartate:2-oxoglutarate aminotransferase | Pretyrosine + Oxaloacetate <=> Prephenate + L-Aspartate | cytosol_0 | 2.6.1.78 | kb|g.31903.CDS.3320 or kb|g.31903.CDS.4037 or kb|g.31903.CDS.2733 | -
Prephenate hydro-lyase (decarboxylating) | Prephenate + H+ => H2O + CO2 + Phenylpyruvate | cytosol_0 | 4.2.1.91 | kb|g.31903.CDS.4083 or kb|g.31903.CDS.4327 | -
Prephenate:NADP+ oxidoreductase(decarboxylating) | Prephenate + NADP => p-hydroxyphenylpyruvate + CO2 + NADPH | cytosol_0 | 1.3.1.43 | kb|g.31903.CDS.4312 | -
Prephenate:NAD+ oxidoreductase(decarboxylating) | Prephenate + NAD => p-hydroxyphenylpyruvate + CO2 + NADH | cytosol_0 | 1.3.1.52 | kb|g.31903.CDS.4312 | -
ATP:shikimate 3-phosphotransferase | ATP + Shikimate <=> 3-phosphoshikimate + ADP | cytosol_0 | 2.7.1.71 | kb|g.31903.CDS.5267 | -
Phosphoenolpyruvate:3-phosphoshikimate | 3-phosphoshikimate + Phosphoenolpyruvate => 5-O--1-Carboxyvinyl-3-phosphoshikimate + H+ + Phosphate | cytosol_0 | 2.5.1.19 | unknown gene | -
5-O-(1-Carboxyvinyl)-3-phosphoshikimate phosphate-lyase | 5-O--1-Carboxyvinyl-3-phosphoshikimate => H+ + Phosphate + Chorismate | cytosol_0 | 4.2.3.5 | kb|g.31903.CDS.1125 | -
Chorismate pyruvate-lyase (amino-accepting) | NH3 + Chorismate => H+ + Pyruvate + H2O + Anthranilate | cytosol_0 | 4.1.3.27 | kb|g.31903.CDS.3903 and kb|g.31903.CDS.3006 | -
N-(5-Phospho-D-ribosyl)anthranilate:pyrophosphate | Anthranilate + PRPP => N-5-phosphoribosyl-anthranilate + PPi | cytosol_0 | 2.4.2.18 | kb|g.31903.CDS.3719 | -
N-(5-Phospho-beta-D-ribosyl)anthranilate ketol-isomerase | N-5-phosphoribosyl-anthranilate <=> 1-(2-carboxyphenylamino)-1-deoxyribulose 5-phosphate | cytosol_0 | 5.3.1.24 | kb|g.31903.CDS.3448 | -
1-(2-Carboxyphenylamino)-1-deoxy-D-ribulose-5-phosphate | H+ + 1-(2-carboxyphenylamino)-1-deoxyribulose 5-phosphate => Indoleglycerol phosphate + H2O + CO2 | cytosol_0 | 4.1.1.48 | kb|g.31903.CDS.3908 | -
(1S,2R)-1-C-(indol-3-yl)glycerol 3-phosphate | Indoleglycerol phosphate <=> Glyceraldehyde3-phosphate + indol | cytosol_0 | 4.2.1.20 | kb|g.31903.CDS.4533 and kb|g.31903.CDS.4067 | -
L-Serine hydro-lyase (adding indoleglycerol-phosphate) | indol + L-Serine => L-Tryptophan + H2O | cytosol_0 | 4.2.1.20 | kb|g.31903.CDS.4533 and kb|g.31903.CDS.4067 | -
Chorismate pyruvate-lyase (amino-accepting) | L-Glutamine + Chorismate => H+ + Pyruvate + L-Glutamate + Anthranilate | cytosol_0 | 4.1.3.27 | kb|g.31903.CDS.3903 and kb|g.31903.CDS.3006 | -
Chorismate pyruvatemutase | Chorismate => Prephenate | cytosol_0 | 5.4.99.5 | kb|g.31903.CDS.5869 | -

Genes: kb|g.31903.CDS.5815, kb|g.31903.CDS.2386, kb|g.31903.CDS.5521, kb|g.31903.CDS.5401, kb|g.31903.CDS.4533, kb|g.31903.CDS.4067, kb|g.31903.CDS.5776, kb|g.31903.CDS.3908, kb|g.31903.CDS.5842, kb|g.31903.CDS.5863, kb|g.31903.CDS.4273, kb|g.31903.CDS.3320, kb|g.31903.CDS.4037, kb|g.31903.CDS.2733, kb|g.31903.CDS.4083, kb|g.31903.CDS.4327, kb|g.31903.CDS.3903, kb|g.31903.CDS.3006, kb|g.31903.CDS.1125, kb|g.31903.CDS.4312, kb|g.31903.CDS.5267, kb|g.31903.CDS.3448, kb|g.31903.CDS.5869, kb|g.31903.CDS.2073, kb|g.31903.CDS.4358, kb|g.31903.CDS.4631, kb|g.31903.CDS.3719

Subsystem: Phenylalanine, tyrosine and tryptophan biosynthesis